mertka
Organism: Danio rerio

Ligands in cell-cell communication lists:
1. gas6: listed by CellChatDB, ConnectomeDB2025; GAS signalling; secreted signaling; inferred from the human pair; PMID 27801848, 25074926, 8939948, 9160883
2. pmch: listed by CellChatDB; PMCH signalling; secreted signaling; PMID 30501104
3. pmchl: listed by CellChatDB; PMCH signalling; secreted signaling; PMID 30501104
4. pros1: listed by ConnectomeDB2025; inferred from the human pair; PMID 25074926
5. tub: listed by ConnectomeDB2025; inferred from the human pair; PMID 20978472
6. tulp1a: listed by ConnectomeDB2025; inferred from the human pair; PMID 20978472